Organism: Litchfieldella anticariensis FP35 = DSM 16096. Proteins placed by automatic annotation (unreviewed entries).

Sub-pathway: L-glutamate from L-proline
Step 2 of 2: L-glutamate gamma-semialdehyde dehydrogenase (EC 1.2.1.88); proline dehydrogenase (EC 1.5.5.2). Genes: L861_12295 (S2KGX0)
  L-glutamate 5-semialdehyde + NAD(+) + H2O = L-glutamate + NADH + 2 H(+) [RHEA:30235]
  L-proline + a quinone = (S)-1-pyrroline-5-carboxylate + a quinol + H(+) [RHEA:23784]

Pathway: L-proline degradation into L-glutamate (amino-acid degradation) in Litchfieldella anticariensis FP35 = DSM 16096.
